1,2-propanediol degradation in Clostridium drakei

Class: Polyol metabolism. Proteins placed by automatic annotation (unreviewed entries).

Member: phosphate propanoyltransferase (EC 2.3.1.222). Genes: B9W14_11220 (A0A2U8DQL4), B9W14_18845 (A0A2U8DUN4), B9W14_22515 (A0A2U8DWF8)
  propanoyl-CoA + phosphate = propanoyl phosphate + CoA [RHEA:28046]
